L-histidine biosynthesis in Steroidobacter agaridevorans

Class: Amino-acid biosynthesis. Proteins placed by automatic annotation (unreviewed entries).

Sub-pathway: L-histidine from 5-phospho-alpha-D-ribose 1-diphosphate
Step 1 of 9: ATP phosphoribosyltransferase (EC 2.4.2.17). Genes: hisG (GCM10011487_52900, A0A829YJ90)
  1-(5-phospho-beta-D-ribosyl)-ATP + diphosphate = 5-phospho-alpha-D-ribose 1-diphosphate + ATP [RHEA:18473]
Step 3 of 9: phosphoribosyl-AMP cyclohydrolase (EC 3.5.4.19); phosphoribosyl-ATP diphosphatase (EC 3.6.1.31). Genes: hisI (GCM10011487_52830, A0A829YKC6)
  1-(5-phospho-beta-D-ribosyl)-5'-AMP + H2O = 1-(5-phospho-beta-D-ribosyl)-5-[(5-phospho-beta-D-ribosylamino)methylideneamino]imidazole-4-carboxamide [RHEA:20049]
  1-(5-phospho-beta-D-ribosyl)-ATP + H2O = 1-(5-phospho-beta-D-ribosyl)-5'-AMP + diphosphate + H(+) [RHEA:22828]
Step 4 of 9: 1-(5-phosphoribosyl)-5-[(5-phosphoribosylamino)methylideneamino]imidazole-4-carboxamide isomerase (EC 5.3.1.16). Genes: hisA (GCM10011487_52850, A0A829YJ01)
  1-(5-phospho-beta-D-ribosyl)-5-[(5-phospho-beta-D-ribosylamino)methylideneamino]imidazole-4-carboxamide = 5-[(5-phospho-1-deoxy-D-ribulos-1-ylimino)methylamino]-1-(5-phospho-beta-D-ribosyl)imidazole-4-carboxamide [RHEA:15469]
Step 5 of 9: imidazole glycerol-phosphate synthase (EC 4.3.2.10). Genes: hisF_1 (GCM10011487_40170, A0A829YFB3), hisF2 (GCM10011487_40220, A0A829YH17), hisF_2 (GCM10011487_52840, A0A829YIU7)
  5-[(5-phospho-1-deoxy-D-ribulos-1-ylimino)methylamino]-1-(5-phospho-beta-D-ribosyl)imidazole-4-carboxamide + L-glutamine = D-erythro-1-(imidazol-4-yl)glycerol 3-phosphate + 5-amino-1-(5-phospho-beta-D-ribosyl)imidazole-4-carboxamide + L-glutamate + H(+) [RHEA:24793]
Step 5 of 9: imidazole glycerol-phosphate synthase (EC 4.3.2.10); glutaminase (EC 3.5.1.2). Genes: hisH2 (GCM10011487_40210, A0A829YGS9), hisH1 (GCM10011487_40180, A0A829YGU4), hisH (GCM10011487_52860, A0A829YLA6)
  5-[(5-phospho-1-deoxy-D-ribulos-1-ylimino)methylamino]-1-(5-phospho-beta-D-ribosyl)imidazole-4-carboxamide + L-glutamine = D-erythro-1-(imidazol-4-yl)glycerol 3-phosphate + 5-amino-1-(5-phospho-beta-D-ribosyl)imidazole-4-carboxamide + L-glutamate + H(+) [RHEA:24793]
  L-glutamine + H2O = L-glutamate + NH4(+) [RHEA:15889]
Step 6 of 9: imidazoleglycerol-phosphate dehydratase (EC 4.2.1.19); histidinol-phosphatase (EC 3.1.3.15). Genes: hisB (GCM10011487_52870, A0A829YJ08)
  D-erythro-1-(imidazol-4-yl)glycerol 3-phosphate = 3-(imidazol-4-yl)-2-oxopropyl phosphate + H2O [RHEA:11040]
  L-histidinol phosphate + H2O = L-histidinol + phosphate [RHEA:14465]
Step 7 of 9: histidinol-phosphate transaminase (EC 2.6.1.9). Genes: hisC_2 (GCM10011487_42470, A0A829YFZ3), hisC_3 (GCM10011487_52880, A0A829YKH2)
  L-histidinol phosphate + 2-oxoglutarate = 3-(imidazol-4-yl)-2-oxopropyl phosphate + L-glutamate [RHEA:23744]
Step 9 of 9: histidinol dehydrogenase (EC 1.1.1.23). Genes: hisD (GCM10011487_52890, A0A829YJB9)
  L-histidinol + 2 NAD(+) + H2O = L-histidine + 2 NADH + 3 H(+) [RHEA:20641]
